Organism: Yoonia sediminilitoris. Proteins placed by automatic annotation (unreviewed entries).

Sub-pathway: CO(2) and NH(3) from urea (urease route)
Step 1 of 1: urease (EC 3.5.1.5). Genes: ureA (C8N45_101178, A0A2T6KPU9), ureC (C8N45_101181, A0A2T6KPW0), ureB (C8N45_101179, A0A2T6KPY8)
  urea + 2 H2O + H(+) = hydrogencarbonate + 2 NH4(+) [RHEA:20557]

Pathway: urea degradation (nitrogen metabolism) in Yoonia sediminilitoris.
